L-kynurenine degradation in Roseibium aggregatum

Class: Amino-acid degradation. Proteins placed by automatic annotation (unreviewed entries).

Sub-pathway: L-alanine and anthranilate from L-kynurenine
Step 1 of 1: kynureninase (EC 3.7.1.3). Genes: kynU_1 (LAL4801_03161, A0A0M6Y3N5)
  3-hydroxy-L-kynurenine + H2O = 3-hydroxyanthranilate + L-alanine + H(+) [RHEA:25143]
  L-kynurenine + H2O = anthranilate + L-alanine + H(+) [RHEA:16813]
